# External stimuli response > pathogen > pattern-triggered immunity (PTI) network > nematode elicitor response

Organism: Aegilops tauschii
Source: MapMan bin assignment (PLAZA 5.0)

External stimuli response > pathogen > pattern-triggered immunity (PTI) network > nematode elicitor response > receptor protein kinase (NILR) (3):
- AET2Gv20378800
- AET2Gv20089900
- AET7Gv21047900

Identifier: 26.9.1.3
Parent bin: External stimuli response > pathogen > pattern-triggered immunity (PTI) network
Child terms with annotated genes: External stimuli response > pathogen > pattern-triggered immunity (PTI) network > nematode elicitor response > receptor protein kinase (NILR) (3)
